Organism: Rhizobium favelukesii. Proteins placed by automatic annotation (unreviewed entries).

Sub-pathway: L-tryptophan from chorismate
Step 1 of 5: anthranilate synthase (EC 4.1.3.27). Genes: trpE (LPU83_2980, W6RWH3)
  chorismate + L-glutamine = anthranilate + pyruvate + L-glutamate + H(+) [RHEA:21732]
Step 2 of 5: anthranilate phosphoribosyltransferase (EC 2.4.2.18). Genes: trpD (LPU83_2427, W6RH66)
  N-(5-phospho-beta-D-ribosyl)anthranilate + diphosphate = 5-phospho-alpha-D-ribose 1-diphosphate + anthranilate [RHEA:11768]
Step 3 of 5: phosphoribosylanthranilate isomerase (EC 5.3.1.24). Genes: trpF (LPU83_0020, W6RNA7)
  N-(5-phospho-beta-D-ribosyl)anthranilate = 1-(2-carboxyphenylamino)-1-deoxy-D-ribulose 5-phosphate [RHEA:21540]
Step 4 of 5: indole-3-glycerol-phosphate synthase (EC 4.1.1.48). Genes: trpC (LPU83_2426, W6RA16)
  1-(2-carboxyphenylamino)-1-deoxy-D-ribulose 5-phosphate + H(+) = (1S,2R)-1-C-(indol-3-yl)glycerol 3-phosphate + CO2 + H2O [RHEA:23476]
Step 5 of 5: tryptophan synthase (EC 4.2.1.20). Genes: trpB (LPU83_0021, W6R2Y8), trpA (LPU83_0022, W6RAN4)
  (1S,2R)-1-C-(indol-3-yl)glycerol 3-phosphate + L-serine = D-glyceraldehyde 3-phosphate + L-tryptophan + H2O [RHEA:10532]

Pathway: L-tryptophan biosynthesis (amino-acid biosynthesis) in Rhizobium favelukesii.
